Putrescine biosynthesis via L-ornithine pathway in Monoraphidium neglectum

Class: Amine and polyamine biosynthesis. Proteins placed by automatic annotation (unreviewed entries).

Sub-pathway: putrescine from L-ornithine
Step 1 of 1: ornithine decarboxylase (EC 4.1.1.17). Genes: MNEG_11115 (A0A0D2JAT9), MNEG_8829 (A0A0D2KUT9), MNEG_13459 (A0A0D2LS43), MNEG_12467 (A0A0D2LV81), MNEG_10712 (A0A0D2M0T6)
  L-ornithine + H(+) = putrescine + CO2 [RHEA:22964]

Not placed at a step:
Other members. Genes: MNEG_5896 (A0A0D2JSV8), MNEG_7181 (A0A0D2MJI8), MNEG_5899 (A0A0D2N8J8)
